One subsystem of EMBL GEMs Gallaecimonas xiamenensis 3 C 1, a genome-scale metabolic model of Gallaecimonas xiamenensis 3 C 1: 30 reactions and 17 genes.
The model file names no subsystems; reactions are grouped by the subsystem or pathway that their identifiers have in BiGG, VMH, KEGG or MetaCyc, so a group may be only a fragment of its pathway.

1. Ketogluconate transport via diffusion  extracellular to periplasm
   2-Dehydro-D-gluconate [extracellular space] ⇌ 2-Dehydro-D-gluconate [periplasm]

2. 4-Hydroxybenzoate transport (extracellular)
   4-Hydroxybenzoate [extracellular space] ⇌ 4-Hydroxybenzoate [periplasm]
   Genes: WP_008484447.1 or WP_035481904.1

3. Adenosine transport via diffusion (extracellular to periplasm)
   Adenosine [extracellular space] ⇌ Adenosine [periplasm]
   Genes: WP_008484923.1

4. Arsenate transporter (extracellular to periplasm)
   Arsenate [extracellular space] ⇌ Arsenate [periplasm]
   Genes: WP_008484447.1 or WP_035481904.1

5. Chloramphenicol transport via TolC system
   Chloramphenicol [periplasm] + H+ [periplasm] → H+ [cytosol] + Chloramphenicol [extracellular space]
   Genes: WP_008483239.1 and WP_008483240.1 and WP_008485659.1

6. Fatty acid (dodecanoate) transport via facilitated irreversible diffusion (extracellular to periplasm)
   Dodecanoate (n-C12:0) [extracellular space] → Dodecanoate (n-C12:0) [periplasm]
   Genes: WP_008486206.1 or WP_083858261.1

7. Doxorubicin transport via TolC system
   Doxorubicin [periplasm] + H+ [periplasm] → H+ [cytosol] + Doxorubicin [extracellular space]
   Genes: WP_008483239.1 and WP_008483240.1 and WP_008485659.1

8. Fe-enterobactin transport via ton system (extracellular)
   Fe-enterobactin [extracellular space] + H+ [periplasm] → H+ [cytosol] + Fe-enterobactin [periplasm]
   Genes: (WP_008484138.1 and WP_008486016.1 and WP_035482454.1) or (WP_008482474.1 and WP_008485753.1 and WP_008486016.1 and WP_035482454.1) or (WP_008485753.1 and WP_008486016.1 and WP_035482454.1 and WP_083858401.1)

9. Fusidic acid transport via TolC system
   Fusidic acid [periplasm] + H+ [periplasm] → H+ [cytosol] + Fusidic acid [extracellular space]
   Genes: WP_008483239.1 and WP_008483240.1 and WP_008485659.1

10. Guanine transport via diffusion (extracellular to periplasm)
   Guanine [extracellular space] ⇌ Guanine [periplasm]
   Genes: WP_008484447.1 or WP_008484923.1 or WP_035481904.1

11. Hexadecanoate transport via facilitated irreversible diffusion (extracellular to periplasm)
   Hexadecanoate (n-C16:0) [extracellular space] → Hexadecanoate (n-C16:0) [periplasm]
   Genes: WP_008486206.1 or WP_083858261.1

12. Hexadecenoate transport via facilitated irreversible diffusion (extracellular to periplasm)
   Hexadecenoate (n-C16:1) [extracellular space] → Hexadecenoate (n-C16:1) [periplasm]
   Genes: WP_008486206.1 or WP_083858261.1

13. 4-hydroxyphenylacetate transport via diffusion (extracellular to periplasm)
   4-Hydroxyphenylacetate [extracellular space] ⇌ 4-Hydroxyphenylacetate [periplasm]
   Genes: WP_008483775.1

14. Isobutyrate transport via diffusion (extracellular to periplasm)
   Isobutyrate [extracellular space] ⇌ Isobutyrate [periplasm]
   Genes: WP_008484447.1 or WP_035481904.1

15. Inosine transport via diffusion (extracellular to periplasm)
   Inosine [extracellular space] ⇌ Inosine [periplasm]
   Genes: WP_008484923.1

16. Minocycline transport via TolC system
   H+ [periplasm] + Minocycline [periplasm] → H+ [cytosol] + Minocycline [extracellular space]
   Genes: WP_008483239.1 and WP_008483240.1 and WP_008485659.1

17. Octadecanoate transport via facilitated irreversible diffusion (extracellular to periplasm)
   Octadecanoate (n-C18:0) [extracellular space] → Octadecanoate (n-C18:0) [periplasm]
   Genes: WP_008486206.1 or WP_083858261.1

18. Octadecenoate (n-C18:1) transport via facilitated irreversible diffusion (extracellular to periplasm)
   Octadecenoate (n-C18:1) [extracellular space] → Octadecenoate (n-C18:1) [periplasm]
   Genes: WP_008486206.1 or WP_083858261.1

19. Oxalate:Formate antiporter (extracellular to periplasm)
   Oxalate [extracellular space] ⇌ Oxalate [periplasm]
   Genes: WP_008484447.1 or WP_035481904.1

20. Propanol transport via diffusion (extracellular to periplasm)
   1-Propanol [extracellular space] ⇌ 1-Propanol [periplasm]
   Genes: WP_008484447.1 or WP_035481904.1

21. Salmochelin S4 Fe III transport via ton system extracellular
   H+ [periplasm] + Salmochelin-S4-Fe-III [extracellular space] → H+ [cytosol] + Salmochelin-S4-Fe-III [periplasm]
   Genes: (WP_008482474.1 and WP_008482613.1 and WP_008486016.1 and WP_035482454.1) or (WP_008482474.1 and WP_008485753.1 and WP_008486016.1 and WP_035482454.1) or (WP_008482613.1 and WP_008486016.1 and WP_035482454.1 and WP_083858401.1) or (WP_008485753.1 and WP_008486016.1 and WP_035482454.1 and WP_083858401.1) or (WP_008486016.1 and WP_035482454.1 and WP_083858363.1 and WP_083858401.1)

22. Toluene  outer membrane porin transport
   Toluene [extracellular space] ⇌ Toluene [periplasm]
   Genes: WP_008484447.1 or WP_035481904.1

23. Tetradecanoate transport via facilitated irreversible diffusion (extracellular to periplasm)
   Tetradecanoate (n-C14:0) [extracellular space] → Tetradecanoate (n-C14:0) [periplasm]
   Genes: WP_008486206.1 or WP_083858261.1

24. Tetradecenoate transport via facilitated irreversible diffusion (extracellular to periplasm)
   Tetradecenoate (n-C14:1) [extracellular space] → Tetradecenoate (n-C14:1) [periplasm]
   Genes: WP_008486206.1 or WP_083858261.1

25. Tetracycline transport via TolC system
   H+ [periplasm] + Tetracycline [periplasm] → H+ [cytosol] + Tetracycline [extracellular space]
   Genes: WP_008483239.1 and WP_008483240.1 and WP_008485659.1

26. Uridine transport via diffusion (extracellular to periplasm)
   Uridine [extracellular space] ⇌ Uridine [periplasm]
   Genes: WP_008484923.1

27. Novobiocin transport via diffusion (extracellular to periplasm)
   Novobiocin [extracellular space] ⇌ Novobiocin [periplasm]
   Genes: none (spontaneous)

28. Novobiocin transport via TolC system
   H+ [periplasm] + Novobiocin [periplasm] → H+ [cytosol] + Novobiocin [extracellular space]
   Genes: WP_008483239.1 and WP_008483240.1 and WP_008485659.1

29. Rifampin transport via diffusion (extracellular to periplasm)
   Rifampin [extracellular space] ⇌ Rifampin [periplasm]
   Genes: none (spontaneous)

30. Rifampin transport via TolC system
   H+ [periplasm] + Rifampin [periplasm] → H+ [cytosol] + Rifampin [extracellular space]
   Genes: WP_008483239.1 and WP_008483240.1 and WP_008485659.1

Subsystem: Transport, Outer Membrane